Cell cycle organisation > cell cycle control > cyclin-dependent regulation > cyclin activities
Ananas comosus, MapMan bin assignment (PLAZA 5.0)

Identifier: 13.1.1.1
Parent bin: Cell cycle organisation > cell cycle control > cyclin-dependent regulation
Child terms with annotated genes: Cell cycle organisation > cell cycle control > cyclin-dependent regulation > cyclin activities > cyclin (CYCA) (4); Cell cycle organisation > cell cycle control > cyclin-dependent regulation > cyclin activities > cyclin (CYL1) (1); Cell cycle organisation > cell cycle control > cyclin-dependent regulation > cyclin activities > cyclin (SDS) (1); Cell cycle organisation > cell cycle control > cyclin-dependent regulation > cyclin activities > cyclin (CYCB) (6); Cell cycle organisation > cell cycle control > cyclin-dependent regulation > cyclin activities > cyclin (CYCC) (1); Cell cycle organisation > cell cycle control > cyclin-dependent regulation > cyclin activities > cyclin (CYCD) (9); Cell cycle organisation > cell cycle control > cyclin-dependent regulation > cyclin activities > cyclin (CYCH) (1); Cell cycle organisation > cell cycle control > cyclin-dependent regulation > cyclin activities > cyclin (CYCJ) (1); Cell cycle organisation > cell cycle control > cyclin-dependent regulation > cyclin activities > cyclin (CYCP) (7); Cell cycle organisation > cell cycle control > cyclin-dependent regulation > cyclin activities > cyclin (CYCL) (1); Cell cycle organisation > cell cycle control > cyclin-dependent regulation > cyclin activities > cyclin (CYCT) (4)

Cell cycle organisation > cell cycle control > cyclin-dependent regulation > cyclin activities > cyclin (CYCA) (4):
- Aco010803
- Aco009675
- LOC109721634 (cyclin-A3-1-like)
- Aco008532

Cell cycle organisation > cell cycle control > cyclin-dependent regulation > cyclin activities > cyclin (CYL1) (1):
- LOC109723592 (uncharacterized LOC109723592)

Cell cycle organisation > cell cycle control > cyclin-dependent regulation > cyclin activities > cyclin (SDS) (1):
- LOC109708421 (cyclin-SDS-like)

Cell cycle organisation > cell cycle control > cyclin-dependent regulation > cyclin activities > cyclin (CYCB) (6):
- Aco007230
- Aco009187
- Aco018362
- Aco024269
- Aco030170
- LOC109707595 (cyclin-B2-1-like)

Cell cycle organisation > cell cycle control > cyclin-dependent regulation > cyclin activities > cyclin (CYCC) (1):
- LOC109711093 (cyclin-C1-1)

Cell cycle organisation > cell cycle control > cyclin-dependent regulation > cyclin activities > cyclin (CYCD) (9):
Aco000972, Aco003808, Aco009547, Aco015439, Aco020531, LOC109706504, LOC109711161, LOC109713378, LOC109721114

Cell cycle organisation > cell cycle control > cyclin-dependent regulation > cyclin activities > cyclin (CYCH) (1):
- Aco006781

Cell cycle organisation > cell cycle control > cyclin-dependent regulation > cyclin activities > cyclin (CYCJ) (1):
- Aco013402

Cell cycle organisation > cell cycle control > cyclin-dependent regulation > cyclin activities > cyclin (CYCP) (7):
Aco011657, LOC109707342, LOC109707168, Aco022960, Aco011656, LOC109705217, Aco007416

Cell cycle organisation > cell cycle control > cyclin-dependent regulation > cyclin activities > cyclin (CYCL) (1):
LOC109728136

Cell cycle organisation > cell cycle control > cyclin-dependent regulation > cyclin activities > cyclin (CYCT) (4):
Aco004998, LOC109711432, Aco007269, LOC109718415
